A KEGG organism pathway
Organism: Bombyx mori (domestic silkworm) (Eukaryotes > Animals > Insects > Lepidoptera)
The steps and any description are KEGG's general ones. This genome's genes are matched to them by orthology.

Interactions and regulation (reference wiring, genes placed by orthology):
Acetylcholine activates mAChR-A/mAChR-B/mAChR-C.
Dopamine activates Dopr1 group (Dopr1, Dopr2, 101738739 [DRD2], 101739021 [DRD2]).
Calcitonin activates Dh31-R.
N-Acetylaspartylglutamate activates Nmdar1/Nmdar2/101741124 [GRIN3A].
4-Aminobutanoate activates RDL2 group (RDL2, rdl1, Lcch3, 100500931 [GABRA], 100500925 [GABRB]).
Acetylcholine activates nAChRb3.
Serotonin activates Ser-4 group (Ser-4, 101746040 [HTR1], 5-HT2A, 5-HT2B, 101742917 [HTR7]).
L-Glutamate activates Nmdar1 group (Nmdar1, Nmdar2, 101740977 [GRIA3], 101741124 [GRIN3A]).
L-Aspartate activates Nmdar1 group.
L-Cysteate activates Nmdar1 group.
L-Homocysteic acid activates Nmdar1 group.
Gpa2/GPB5/101737993 [GPHB5] activates Lgr1.
Melatonin activates Mtnr.
Glycine activates pHCl-1.
beta-Alanine activates pHCl-1.
Taurine activates pHCl-1.
Bombesin activates NGR-A15/NGR-A14.
Porphyrin activates 101740279 [TSPO]/732875 [TSPO].
Adenosine activates AdoR.
4-Aminobutanoate activates GABA-B-R2/GABA-B-R1/GABA-B-R3.
Progesterone activates Pgrmc2/101745598 [PGRMC1_2].
Progesterone activates Pgrmc2/101745598 [PGRMC1_2].

Genes:
mAChR-A (101745328): muscarinic acetylcholine receptor DM1 [K04131]
mAChR-B (101737141): muscarinic acetylcholine receptor gar-2 isoform X1 [K04131]
mAChR-C (101746094): 5-hydroxytryptamine receptor 1A isoform X1 [K04134]
Dopr1 (100141434): dopamine receptor-1 [K04144]
101738739: dopamine D2-like receptor [K04145]
101739021: dopamine D2-like receptor [K04145]
Dopr2 (100141430): dopamine receptor 2 [K04148]
101746040: 5-hydroxytryptamine receptor [K04153]
Ser-4 (693054): 5-hydroxytryptamine receptor [K04153]
5-HT2A (101742966): alpha-1D adrenergic receptor [K04157]
5-HT2B (101743666): 5-hydroxytryptamine receptor 2A [K04157]
101742917: 5-hydroxytryptamine receptor 1 [K04163]
NGR-A15 (100174919): neuropeptide receptor A15 [K04170]
NGR-A14 (100174918): neuropeptide receptor A14 [K04170]
NGR-A9 (100187568): neuropeptide receptor A9 [K04194]
NGR-A17 (100174928): neuropeptide receptor A17 [K04231]
Dhr-1 (692457): diapause hormone receptor-1 [K05052]
NGR-A2 (100187558): neuropeptide receptor A2 [K05052]
NGR-A27 (100174938): neuropeptide receptor A27 [K05052]
Pbanr (692524): pheromone biosynthesis activating neuropeptide receptor [K05052]
NGR-A25 (100174936): neuropeptide receptor A25 [K05052]
BomSIFR (101743732): neuropeptide FF receptor 2-like [K08375]
NGR-A12 (100174916): neuropeptide receptor A12 [K08375]
NGR-A26 (100174937): neuropeptide receptor A26 [K08376]
NGR-A30 (100187570): neuropeptide receptor A30 [K08376]
NPF2 (100174835): neuropeptide F 2 precursor [K05232]
NGR-A16 (100174926): neuropeptide receptor A16 [K04239]
NGR-A5 (100187564): neuropeptide receptor A5 precursor [K04239]
NGR-A34 (100187574): neuropeptide receptor A34 [K04223]
NGR-A32 (100187572): neuropeptide receptor A32 [K04224]
NGR-A33 (100187573): neuropeptide receptor A33 [K04224]
NGR-A24 (100174935): neuropeptide receptor A24 [K04224]
101737614: trypsin 3A1-like [K01312; EC 3.4.21.4]
101738353: trypsin, alkaline C [K01312; EC 3.4.21.4]
105842190: trypsin, alkaline C-like [K01312; EC 3.4.21.4]
101736414: trypsin, alkaline C [K01312; EC 3.4.21.4]
101738380: trypsin CFT-1-like [K01312; EC 3.4.21.4]
101743810: trypsin 3A1-like [K01312; EC 3.4.21.4]
100862795: trypsin-like serine protease [K01312; EC 3.4.21.4]
Coc (733072): cocoonase precursor [K01312; EC 3.4.21.4]
692746: vitellin-degrading protease precursor [K01312; EC 3.4.21.4]
101739308: trypsin alpha-3 [K01312; EC 3.4.21.4]
101740646: chymotrypsin-2 [K01312; EC 3.4.21.4]
101738624: trypsin, alkaline C [K01312; EC 3.4.21.4]
101738495: trypsin, alkaline A [K01312; EC 3.4.21.4]
101737834: trypsin, alkaline A [K01312; EC 3.4.21.4]
101742190: hypodermin-A [K01312; EC 3.4.21.4]
101741706: trypsin-1 [K01312; EC 3.4.21.4]
101735316: trypsin delta-like [K01312; EC 3.4.21.4]
101742627: trypsin, alkaline A [K01312; EC 3.4.21.4]
110385223: trypsin [K01312; EC 3.4.21.4]
101747046: trypsin, alkaline C [K01312; EC 3.4.21.4]
101736943: trypsin, alkaline C [K01312; EC 3.4.21.4]
101737695: chymotrypsin-2 [K01312; EC 3.4.21.4]
101737824: trypsin, alkaline A-like [K01312; EC 3.4.21.4]
101744284: chymotrypsin-1 [K01312; EC 3.4.21.4]
101742055: trypsin isoform X1 [K01312; EC 3.4.21.4]
101737248: chymotrypsin-2 [K01312; EC 3.4.21.4]
101744823: silk gland derived serine protease 1 precursor [K01312; EC 3.4.21.4]
101736507: trypsin epsilon [K01312; EC 3.4.21.4]
101742329: trypsin, alkaline C [K01312; EC 3.4.21.4]
101742482: trypsin, alkaline A [K01312; EC 3.4.21.4]
732884: trypsin-like protease [K01312; EC 3.4.21.4]
119630666: trypsin 3A1-like [K01312; EC 3.4.21.4]
Gpa2 (100174849): glycoprotein hormone alpha 2 precursor [K25483]
GPB5 (100174855): glycoprotein hormone beta 5 [K25484]
101737993: uncharacterized LOC101737993 [K25484]
Lgr1 (692585): leucine-rich repeat G protein-coupled receptor precursor [K04249]
AdoR (101736582): adenosine receptor A2b [K04266]
NGR-A28 (100174939): neuropeptide receptor A28 [K04280]
AkhR (692603): adipokinetic hormone receptor [K04280]
NGR-A29 (100187569): neuropeptide receptor A29 [K04280]
NGR-A21 (100174932): neuropeptide receptor A21 [K04280]
Mtnr (100174942): melatonin receptor-like [K04285]
Dh31-R (100187553): neuropeptide receptor B1 [K04577]
Dh44-R2 (101743146): diuretic hormone receptor isoform X1 [K04578]
GABA-B-R2 (101735874): gamma-aminobutyric acid type B receptor subunit 2 isoform X2 [K04615]
GABA-B-R1 (101735335): gamma-aminobutyric acid type B receptor subunit 1 isoform X2 [K04615]
GABA-B-R3 (101738582): gamma-aminobutyric acid type B receptor subunit 2 [K04615]
Nmdar1 (101743090): glutamate [NMDA] receptor subunit 1 [K05208]
Nmdar2 (101735975): glutamate receptor ionotropic, NMDA 2B [K05210]
101741124: uncharacterized protein LOC101741124 isoform X1 [K05213]
100500931: ionotropic GABA-aminobutyric acid receptor GRD [K05175]
RDL2 (100500924): ionotropic GABA-aminobutyric acid receptor RDL2 precursor [K05181]
rdl1 (100101200): GABA-gated chlorine channel alpha subunit precursor [K05181]
Lcch3 (100500929): gamma-aminobutyric acid receptor subunit beta-like isoform X1 [K05181]
100500925: ionotropic GABA-aminobutyric acid receptor RDL3 precursor [K05181]
nAChRb3 (100126175): nicotinic acetylcholine receptor subunit beta 3 precursor [K04811]
101740977: glutamate receptor 1 isoform X1 [K05199]
pHCl-1 (101737337): glutamate-gated chloride channel isoform X19 [K05195]
101740279: translocator protein [K05770]
732875: peripheral-type benzodiazepine receptor [K05770]
Pgrmc2 (692962): progesterone receptor membrane component 2 [K17278]
101745598: membrane-associated progesterone receptor component 1 [K17278]

Name of this pathway: Neuroactive ligand-receptor interaction - Bombyx mori (domestic silkworm)
KEGG pathway bmor04080
Class: Environmental Information Processing > Signaling molecules and interaction
